A KEGG organism pathway
Organism: Kosakonia oryzendophytica (Prokaryotes > Bacteria > Enterobacteria > Kosakonia)
Projected from a reference pathway through KEGG orthologs, so not all of it need apply to this organism.
Only part of this genome's gene assignments is listed here.

[Reaction sequence 1]
1. Phosphatidate => CDP-diacylglycerol. CTP + Phosphatidate <=> Diphosphate + CDP-diacylglycerol (R01799, EC 2.7.7.41). Catalysed by phosphatidate cytidylyltransferase: cdsA (O9K67_20300).
2. CDP-diacylglycerol => Phosphatidylserine. CDP-diacylglycerol + L-Serine <=> CMP + Phosphatidylserine (R01800, EC 2.7.8.8). Catalysed by CDP-diacylglycerol---serine O-phosphatidyltransferase: pssA (O9K67_06345).
3. Phosphatidylserine => Phosphatidylethanolamine. Phosphatidylserine <=> Phosphatidylethanolamine + CO2 (R02055, EC 4.1.1.65). Catalysed by phosphatidylserine decarboxylase: asd (O9K67_22390).

[Further reactions]
  1,2-Diacyl-sn-glycerol => Phosphatidate. ATP + 1,2-Diacyl-sn-glycerol <=> ADP + Phosphatidate (R02240, EC 2.7.1.107). Catalysed by diacylglycerol kinase (ATP): O9K67_23010.
  Phosphatidylcholine => 1-Acyl-sn-glycero-3-phosphocholine. Phosphatidylcholine + H2O <=> 1-Acyl-sn-glycero-3-phosphocholine + Fatty acid (R01315, EC 3.1.1.4). Catalysed by phospholipase A1/A2: pldA (O9K67_23575).
  Phosphatidylcholine => 2-Acyl-sn-glycero-3-phosphocholine. Phosphatidylcholine + H2O <=> 2-Acyl-sn-glycero-3-phosphocholine + Fatty acid (R01316, EC 3.1.1.32). Catalysed by phospholipase A1/A2: pldA.
  sn-Glycero-3-phosphocholine => sn-Glycerol 3-phosphate + Choline. sn-Glycero-3-phosphocholine + H2O <=> Choline + sn-Glycerol 3-phosphate (R01030, EC 3.1.4.46). Catalysed by glycerophosphoryl diester phosphodiesterase: ugpQ (O9K67_01800), glpQ (O9K67_07930).
  sn-Glycerol 3-phosphate <=> Glycerone phosphate. sn-Glycerol 3-phosphate + NAD+ <=> Glycerone phosphate + NADH + H+ (R00842, EC 1.1.1.94). Catalysed by glycerol-3-phosphate dehydrogenase (NAD(P)+): gpsA (O9K67_00705).
  sn-Glycerol 3-phosphate <=> Glycerone phosphate. sn-Glycerol 3-phosphate + NADP+ <=> Glycerone phosphate + NADPH + H+ (R00844, EC 1.1.1.94). Catalysed by glycerol-3-phosphate dehydrogenase (NAD(P)+): gpsA.
  sn-Glycerol 3-phosphate <=> Glycerone phosphate. sn-Glycerol 3-phosphate + FAD <=> Glycerone phosphate + FADH2 (R00848, EC 1.1.5.3). Catalysed by glycerol-3-phosphate dehydrogenase: glpD (O9K67_01880), glpA (O9K67_07920); glycerol-3-phosphate dehydrogenase subunit B: glpB (O9K67_07915); glycerol-3-phosphate dehydrogenase subunit C: glpC (O9K67_07910).
  sn-Glycerol 3-phosphate => 1-Acyl-sn-glycerol 3-phosphate. sn-Glycerol 3-phosphate + Acyl-CoA <=> 1-Acyl-sn-glycerol 3-phosphate + CoA (R00851, EC 2.3.1.15). Catalysed by glycerol-3-phosphate O-acyltransferase: plsB (O9K67_23015).
  sn-Glycerol 3-phosphate => 1-Acyl-sn-glycerol 3-phosphate. Acyl phosphate + sn-Glycerol 3-phosphate <=> 1-Acyl-sn-glycerol 3-phosphate + Orthophosphate (R12241, EC 2.3.1.275). Catalysed by acyl phosphate:glycerol-3-phosphate acyltransferase: plsY (O9K67_03370).
  Phosphatidylserine => 2-Acyl-sn-glycero-3-phosphoserine. Phosphatidylserine + H2O <=> 2-Acyl-sn-glycero-3-phosphoserine + Fatty acid (R04034, EC 3.1.1.32). Catalysed by phospholipase A1/A2: pldA.
  Ethanolamine <=> Acetaldehyde. Ethanolamine <=> Acetaldehyde + Ammonia (R00749, EC 4.3.1.7). Catalysed by ethanolamine ammonia-lyase small subunit: eutC (O9K67_19580).
  Phosphatidylethanolamine => 1-Acyl-sn-glycero-3-phosphoethanolamine. Phosphatidylethanolamine + H2O <=> 1-Acyl-sn-glycero-3-phosphoethanolamine + Fatty acid (R02053, EC 3.1.1.4). Catalysed by phospholipase A1/A2: pldA.
  sn-Glycero-3-phosphoethanolamine => Ethanolamine + sn-Glycerol 3-phosphate. sn-Glycero-3-phosphoethanolamine + H2O <=> Ethanolamine + sn-Glycerol 3-phosphate (R01470, EC 3.1.4.46). Catalysed by glycerophosphoryl diester phosphodiesterase: ugpQ, glpQ.
  Phosphatidylethanolamine => 2-Acyl-sn-glycero-3-phosphoethanolamine. Phosphatidylethanolamine + H2O <=> 2-Acyl-sn-glycero-3-phosphoethanolamine + Fatty acid (R02054, EC 3.1.1.32). Catalysed by phospholipase A1/A2: pldA.
  2-Acyl-sn-glycero-3-phosphoethanolamine => Phosphatidylethanolamine. Acyl-[acyl-carrier protein] + 2-Acyl-sn-glycero-3-phosphoethanolamine <=> Acyl-carrier protein + Phosphatidylethanolamine (R04864, EC 2.3.1.40). Catalysed by acyl-[acyl-carrier-protein]-phospholipid O-acyltransferase / long-chain-fatty-acid--[acyl-carrier-protein] ligase: aas (O9K67_04575).
  CDP-diacylglycerol => Phosphatidylglycerophosphate. CDP-diacylglycerol + sn-Glycerol 3-phosphate <=> CMP + Phosphatidylglycerophosphate (R01801, EC 2.7.8.5). Catalysed by CDP-diacylglycerol---glycerol-3-phosphate 3-phosphatidyltransferase: pgsA (O9K67_09805).
  Phosphatidylglycerophosphate => Phosphatidylglycerol. Phosphatidylglycerophosphate + H2O <=> Phosphatidylglycerol + Orthophosphate (R02029, EC 3.1.3.27). Catalysed by phosphatidylglycerophosphatase A: pgpA (O9K67_19320); phosphatidylglycerophosphatase B: pgpB (O9K67_11655); phosphatidylglycerophosphatase C: yfhb (O9K67_06465).
  Phosphatidylglycerol => Cardiolipin. 2 Phosphatidylglycerol <=> Cardiolipin + Glycerol (R07390, EC 2.7.8.-). Catalysed by cardiolipin synthase A/B: cls (O9K67_11505), clsB (O9K67_16895).

[Other genes on the map]
  pldB (O9K67_23555): lysophospholipase [K01048; EC 3.1.1.5]

The pathway described above: Glycerophospholipid metabolism - Kosakonia oryzendophytica
KEGG pathway koo00564
Class: Metabolism > Lipid metabolism

[Modules complete in this genome]
  Phosphatidylethanolamine (PE) biosynthesis, PA => PS => PE (M00093)
